Anaplerotic Reactions in Aminiphilus circumscriptus DSM 16581
Subsystem of EMBL GEMs Aminiphilus circumscriptus DSM 16581, a genome-scale metabolic model of Aminiphilus circumscriptus DSM 16581. It holds 4 reactions and 5 genes.
The model file names no subsystems; reactions are grouped by the subsystem or pathway that their identifiers have in BiGG, VMH, KEGG or MetaCyc, so a group may be only a fragment of its pathway.

reaction | equation | compartment | EC | gene rule | PMID
Malic enzyme (NAD) | L-Malate + NAD+ -> CO2 + NADH + Pyruvate | cytosol | 1.1.1.39 | WP_029165610.1 or WP_029166679.1 | -
Malic enzyme (NADP) | L-Malate + NADP+ -> CO2 + NADPH + Pyruvate | cytosol | 1.1.1.40 | WP_029165610.1 | -
Inorganic diphosphatase | H2O + Diphosphate -> H+ + 2 Phosphate | cytosol | 3.6.1.1 | WP_029166147.1 or WP_034266232.1 or WP_084460232.1 | -
Inorganic triphosphatase | H2O + Inorganic triphosphate -> H+ + Phosphate + Diphosphate | cytosol | 3.6.1.25 | WP_029166147.1 or WP_084460232.1 | -